Purine nucleoside salvage in Lachancea thermotolerans CBS 6340

Class: Purine metabolism. Proteins placed by automatic annotation (unreviewed entries).

Member: purine-nucleoside phosphorylase (EC 2.4.2.1). Genes: KLTH0H01540g (C5E222)
  a purine D-ribonucleoside + phosphate = a purine nucleobase + alpha-D-ribose 1-phosphate [RHEA:19805]
